# CHD family mediated chromatin remodeling pathway

Organism: Chinchilla lanigera
Source: Rat Genome Database Pathway Ontology annotations
Evidence codes: ISO sequence orthology

The CHD (chromodomain, helicase, DNA binding) family of remodelers has initially been purified from Xenopus laevis. Some CHD remodelers are involved in sliding and ejection of nucleosome to promote transcription while others may have repressive roles.

Genes annotated directly (14):
- Chd3 (chromodomain helicase DNA binding protein 3): ISO PMID:24880148
- Chd4 (chromodomain helicase DNA binding protein 4): ISO PMID:24880148
- Chd5 (chromodomain helicase DNA binding protein 5): ISO PMID:24880148
- Gatad2a (GATA zinc finger domain containing 2A): ISO PMID:24880148
- Gatad2b (GATA zinc finger domain containing 2B): ISO PMID:24880148
- Hdac1 (histone deacetylase 1): ISO PMID:24880148
- Hdac2 (histone deacetylase 2): ISO PMID:24880148
- Mbd2 (methyl-CpG binding domain protein 2): ISO PMID:24880148
- Mbd3 (methyl-CpG binding domain protein 3): ISO PMID:24880148
- Mta1 (metastasis associated 1): ISO PMID:24880148
- Mta2 (metastasis associated 1 family member 2): ISO PMID:24880148
- Mta3 (metastasis associated 1 family member 3): ISO PMID:24880148
- Rbbp4 (RB binding protein 4, chromatin remodeling factor): ISO PMID:24880148
- Rbbp7 (RB binding protein 7, chromatin remodeling factor): ISO PMID:24880148

Identifier: PW:0001409
Parent terms: is a chromatin remodeling pathway
